Selenocysteinyl-tRNA(Sec) biosynthesis in Spirilliplanes yamanashiensis

Class: Aminoacyl-tRNA biosynthesis. Proteins placed by automatic annotation (unreviewed entries).

Sub-pathway: L-seryl-tRNA(Sec) from L-serine and tRNA(Sec)
Step 1 of 1: serine--tRNA ligase (EC 6.1.1.11). Genes: serS (Sya03_18790, A0A8J3Y6V9)
  tRNA(Ser) + L-serine + ATP = L-seryl-tRNA(Ser) + AMP + diphosphate + H(+) [RHEA:12292]
  tRNA(Sec) + L-serine + ATP = L-seryl-tRNA(Sec) + AMP + diphosphate + H(+) [RHEA:42580]

Sub-pathway: selenocysteinyl-tRNA(Sec) from L-seryl-tRNA(Sec) (bacterial route)
Step 1 of 1: L-seryl-tRNA(Sec) selenium transferase (EC 2.9.1.1). Genes: selA (Sya03_38600, A0A8J3YB50)
  L-seryl-tRNA(Sec) + selenophosphate + H(+) = L-selenocysteinyl-tRNA(Sec) + phosphate [RHEA:22728]
